Purine and Pyrimidine Biosynthesis in Hyphomonas jannaschiana VP2
Subsystem of EMBL GEMs Hyphomonas jannaschiana VP2, a genome-scale metabolic model of Hyphomonas jannaschiana VP2. It holds 20 reactions and 21 genes.
The model file names no subsystems; reactions are grouped by the subsystem or pathway that their identifiers have in BiGG, VMH, KEGG or MetaCyc, so a group may be only a fragment of its pathway.

1. Adenylosuccinate synthase (ADSS), EC 6.3.4.4
   L-Aspartate + GTP + IMP => N6-(1,2-Dicarboxyethyl)-AMP + GDP + 2 H+ + Phosphate  (cytosol)
   Genes: WP_035577648.1

2. Adenylsuccinate lyase (ADSL1r), EC 4.3.2.2
   N6-(1,2-Dicarboxyethyl)-AMP <=> AMP + Fumarate  (cytosol)
   Genes: WP_035583441.1

3. Adenylosuccinate lyase (ADSL2r), EC 4.3.2.2
   (S)-2-[5-Amino-1-(5-phospho-D-ribosyl)imidazole-4-carboxamido]succinate <=> 5-Amino-1-(5-Phospho-D-ribosyl)imidazole-4-carboxamide + Fumarate  (cytosol)
   Genes: WP_035583441.1

4. Phosphoribosylaminoimidazolecarboxamide formyltransferase (AICART), EC 2.1.2.3
   10-Formyltetrahydrofolate + 5-Amino-1-(5-Phospho-D-ribosyl)imidazole-4-carboxamide <=> 5-Formamido-1-(5-phospho-D-ribosyl)imidazole-4-carboxamide + 5,6,7,8-Tetrahydrofolate  (cytosol)
   Genes: WP_035585052.1

5. IMP cyclohydrolase (IMPC), EC 3.5.4.10
   H2O + IMP <=> 5-Formamido-1-(5-phospho-D-ribosyl)imidazole-4-carboxamide  (cytosol)
   Genes: WP_035585052.1

6. Phosphoribosylglycinamide formyltransferase (GARFT), EC 2.1.2.2
   10-Formyltetrahydrofolate + N1-(5-Phospho-D-ribosyl)glycinamide <=> N2-Formyl-N1-(5-phospho-D-ribosyl)glycinamide + H+ + 5,6,7,8-Tetrahydrofolate  (cytosol)
   Genes: WP_035582547.1

7. Phosphoribosylformylglycinamidine synthase (PRFGS), EC 6.3.5.3
   ATP + N2-Formyl-N1-(5-phospho-D-ribosyl)glycinamide + L-Glutamine + H2O => ADP + 2-(Formamido)-N1-(5-phospho-D-ribosyl)acetamidine + L-Glutamate + H+ + Phosphate  (cytosol)
   Genes: WP_051597634.1

8. Phosphoribosylaminoimidazole synthase (PRAIS), EC 6.3.3.1
   ATP + 2-(Formamido)-N1-(5-phospho-D-ribosyl)acetamidine => ADP + 5-amino-1-(5-phospho-D-ribosyl)imidazole + 2 H+ + Phosphate  (cytosol)
   Genes: WP_035582549.1

9. Fumarate dependent DHORD (DHORDfum), EC 1.3.98.1
   (S)-Dihydroorotate + Fumarate => Orotate + Succinate  (cytosol)

10. Orotate phosphoribosyltransferase (ORPT), EC 2.4.2.10
   Orotidine 5'-phosphate + Diphosphate <=> Orotate + 5-Phospho-alpha-D-ribose 1-diphosphate  (cytosol)
   Genes: WP_035581915.1

11. Glutamine phosphoribosyldiphosphate amidotransferase (GLUPRT), EC 2.4.2.14
   L-Glutamine + H2O + 5-Phospho-alpha-D-ribose 1-diphosphate => L-Glutamate + Diphosphate + 5-Phospho-beta-D-ribosylamine  (cytosol)
   Genes: WP_035583051.1 or WP_035583892.1

12. Phosphoribosylglycinamide synthase (PRAGSr), EC 6.3.4.13
   ATP + Glycine + 5-Phospho-beta-D-ribosylamine <=> ADP + N1-(5-Phospho-D-ribosyl)glycinamide + H+ + Phosphate  (cytosol)
   Genes: WP_035578603.1 or WP_035582549.1

13. Aspartate carbamoyltransferase (ASPCT), EC 2.1.3.2
   L-Aspartate + Carbamoyl phosphate => N-Carbamoyl-L-aspartate + H+ + Phosphate  (cytosol)
   Genes: WP_035582478.1

14. Dihydroorotase (DHORTS), EC 3.5.2.3
   (S)-Dihydroorotate + H2O <=> N-Carbamoyl-L-aspartate + H+  (cytosol)
   Genes: WP_035582116.1 or WP_035582475.1 or WP_081814652.1

15. CTP synthase (glutamine) (CTPS2), EC 6.3.4.2
   ATP + L-Glutamine + H2O + UTP => ADP + CTP + L-Glutamate + 2 H+ + Phosphate  (cytosol)
   Genes: WP_035582641.1

16. IMP dehydrogenase (IMPD), EC 1.1.1.205
   H2O + IMP + NAD+ => H+ + NADH + Xanthosine 5'-phosphate  (cytosol)
   Genes: WP_035582804.1 or WP_081814548.1

17. GMP synthase (GMPS), EC 6.3.5.2
   ATP + Ammonium + Xanthosine 5'-phosphate => AMP + GMP + 2 H+ + Diphosphate  (cytosol)
   Genes: WP_035582667.1 or WP_035584971.1

18. GMP synthase (GMPS2), EC 6.3.5.2
   ATP + L-Glutamine + H2O + Xanthosine 5'-phosphate => AMP + L-Glutamate + GMP + 2 H+ + Diphosphate  (cytosol)
   Genes: WP_035582667.1 or WP_035584971.1

19. Orotidine-5'-phosphate decarboxylase (OMPDC), EC 4.1.1.23
   H+ + Orotidine 5'-phosphate => CO2 + UMP  (cytosol)
   Genes: WP_035581523.1

20. Phosphoribosylaminoimidazolesuccinocarboxamide synthase (PRASCSi), EC 6.3.2.6
   5-amino-1-(5-phospho-D-ribosyl)imidazole-4-carboxylate + L-Aspartate + ATP => (S)-2-[5-Amino-1-(5-phospho-D-ribosyl)imidazole-4-carboxamido]succinate + ADP + H+ + Phosphate  (cytosol)
   Genes: WP_035583580.1